Gluconeogenesis in Streptomyces alboniger

Class: Carbohydrate biosynthesis. Proteins placed by automatic annotation (unreviewed entries).

Member: phosphoenolpyruvate carboxykinase (GTP) (EC 4.1.1.32). Genes: pckG (CP975_22315, A0A5J6HN23)
  oxaloacetate + GTP = phosphoenolpyruvate + GDP + CO2 [RHEA:10388]
Member: fructose-bisphosphatase (EC 3.1.3.11). Genes: glpX (CP975_22605, A0A5J6HT46)
  beta-D-fructose 1,6-bisphosphate + H2O = beta-D-fructose 6-phosphate + phosphate [RHEA:11064]
Member: glucose-6-phosphate isomerase (EC 5.3.1.9). Genes: pgi (CP975_08235, A0A5J6HK04), pgi (CP975_26105, A0A5J6HMW0)
  alpha-D-glucose 6-phosphate = beta-D-fructose 6-phosphate [RHEA:11816]
Member: triose-phosphate isomerase (EC 5.3.1.1). Genes: tpiA (CP975_08250, A0A5J6HGA7)
  D-glyceraldehyde 3-phosphate = dihydroxyacetone phosphate [RHEA:18585]
